Organism: Capsella grandiflora
Source: CgrandifloraCyc enzyme list, placed on PMN pathways by enzyme name (computationally predicted pathway/genome database)

Reactions in order:
1. oxaloacetate + L-glutamate <=> L-aspartate + 2-oxoglutarate (EC 2.6.1.1)
   enzyme: aspartate transaminase, encoded by Cagra.3217s0008, Cagra.1268s0045, Cagra.0568s0159, Cagra.0277s0012, Cagra.7526s0002, Cagra.1670s0008, Cagra.1670s0022, Cagra.12385s0005, Cagra.1393s0003

Genes (9): Cagra.3217s0008, Cagra.1268s0045, Cagra.0568s0159, Cagra.0277s0012, Cagra.7526s0002, Cagra.1670s0008, Cagra.1670s0022, Cagra.12385s0005, Cagra.1393s0003

This is the pathway L-aspartate biosynthesis

Identifier: ASPARTATESYN-PWY
Synonyms: L-aspartate biosynthesis and degradation
Pathway class: L-aspartate Biosynthesis
Part of: superpathway of L-threonine biosynthesis; superpathway of L-isoleucine biosynthesis I
Linked pathways: L-aspartate -> L-homoserine biosynthesis -> NAD de novo biosynthesis I (from aspartate) -> Amino Acid Biosynthesis -> phosphopantothenate biosynthesis I; oxaloacetate -> TCA cycle I (prokaryotic)
Evidence in the reference record: experimental

Summary (from the reference record of this pathway):
In addition to be a building block for protein synthesis, aspartate, along with glutamate, glutamine, and asparagine are used to transport nitrogen through out the plant, and they represent 70% total free amino acids in Arabidopsis. Nitrogen is first assimilated from the soil into glutamine and glutamate via glutamine synthetase and glutamate synthase, and later into aspartate and asparagine via aspartate aminotransferase and asparagine synthetase. There are six genes in Arabidopsis that encode aspartate aminotransferase, two for the cytosolic isoform (ASP2 and ASP4), two (ASP5 and AtAAT) for the chloroplast, one (ASP1) for mitochondrial, and one (ASP3) for peroxisomal. ASP2 encodes the major cytosolic isoform. It is responsible for synthesizing the bulk of aspartate in the light, which supplies the precursor for asparagine synthesis in the dark[PMID 12068109]. The chloroplast, mitochondrial and peroxisomal isoforms, along with malate dehydrogenase, are predicted to be involved in shuttling reducing powers (NADH) between subcellular compartments via the malate-aspartate shuttle[PMID 16623902].
